L-arginine biosynthesis in Chitinilyticum piscinae

Class: Amino-acid biosynthesis. Proteins placed by automatic annotation (unreviewed entries).

Sub-pathway: N(2)-acetyl-L-ornithine from L-glutamate
Step 1 of 4: amino-acid N-acetyltransferase (EC 2.3.1.1). Genes: argA (INR99_07060, A0A8J7FK57)
  L-glutamate + acetyl-CoA = N-acetyl-L-glutamate + CoA + H(+) [RHEA:24292]
Step 1 of 4: amino-acid N-acetyltransferase (EC 2.3.1.1); glutamate N-acetyltransferase (EC 2.3.1.35). Genes: argJ (INR99_13860, A0A8J7K2F6)
  L-glutamate + acetyl-CoA = N-acetyl-L-glutamate + CoA + H(+) [RHEA:24292]
  N(2)-acetyl-L-ornithine + L-glutamate = N-acetyl-L-glutamate + L-ornithine [RHEA:15349]
Step 2 of 4: acetylglutamate kinase (EC 2.7.2.8). Genes: argB (INR99_14705, A0A8J7K930)
  N-acetyl-L-glutamate + ATP = N-acetyl-L-glutamyl 5-phosphate + ADP [RHEA:14629]
Step 3 of 4: N-acetyl-gamma-glutamyl-phosphate reductase (EC 1.2.1.38). Genes: argC (INR99_01860, A0A8J7FIK5)
  N-acetyl-L-glutamate 5-semialdehyde + phosphate + NADP(+) = N-acetyl-L-glutamyl 5-phosphate + NADPH + H(+) [RHEA:21588]
Step 4 of 4: acetylornithine transaminase (EC 2.6.1.11). Genes: argD (INR99_10140, A0A8J7G1L3), argD (INR99_01970, A0A8J7K9H0)
  N(2)-acetyl-L-ornithine + 2-oxoglutarate = N-acetyl-L-glutamate 5-semialdehyde + L-glutamate [RHEA:18049]

Sub-pathway: carbamoyl phosphate from bicarbonate
Step 1 of 1: carbamoyl-phosphate synthase (glutamine-hydrolyzing) (EC 6.3.5.5). Genes: carA (INR99_12455, A0A8J7K8U0)
  hydrogencarbonate + L-glutamine + 2 ATP + H2O = carbamoyl phosphate + L-glutamate + 2 ADP + phosphate + 2 H(+) [RHEA:18633]
  L-glutamine + H2O = L-glutamate + NH4(+) [RHEA:15889]
Step 1 of 1: carbamoyl-phosphate synthase (glutamine-hydrolyzing) (EC 6.3.5.5); carbamoyl-phosphate synthase (ammonia) (EC 6.3.4.16). Genes: carB (INR99_12450, A0A8J7FLM9)
  hydrogencarbonate + L-glutamine + 2 ATP + H2O = carbamoyl phosphate + L-glutamate + 2 ADP + phosphate + 2 H(+) [RHEA:18633]
  hydrogencarbonate + NH4(+) + 2 ATP = carbamoyl phosphate + 2 ADP + phosphate + 2 H(+) [RHEA:18029]

Sub-pathway: L-arginine from L-ornithine and carbamoyl phosphate
Step 1 of 3: ornithine carbamoyltransferase (EC 2.1.3.3). Genes: argF (INR99_15525, A0A8J7KGV2)
  carbamoyl phosphate + L-ornithine = L-citrulline + phosphate + H(+) [RHEA:19513]
Step 2 of 3: argininosuccinate synthase (EC 6.3.4.5). Genes: argG (INR99_15535, A0A8J7K2P1)
  L-citrulline + L-aspartate + ATP = 2-(N(omega)-L-arginino)succinate + AMP + diphosphate + H(+) [RHEA:10932]
Step 3 of 3: argininosuccinate lyase (EC 4.3.2.1). Genes: argH (INR99_01360, A0A8J7FVQ3)
  2-(N(omega)-L-arginino)succinate = fumarate + L-arginine [RHEA:24020]
